Organism: Homo sapiens

Predicted complexes listed under this subunit:
[this subunit], SLC5A5 [hu.MAP3]
[this subunit], SLCO1B3, SLCO1B1 [hu.MAP3]
[this subunit], SLC5A5, SLCO1B3, SLCO1B1 [hu.MAP3]
SCN9A, [this subunit], TLCD1, CRELD1, TMEM14C [hu.MAP3]

Subunit: ORMDL2